LPS core biosynthesis in Adhaeribacter arboris

Class: Bacterial outer membrane biogenesis. Proteins placed by automatic annotation (unreviewed entries).

Member: lipid IVA 3-deoxy-D-manno-octulosonic acid transferase (EC 2.4.99.12). Genes: AHMF7605_07385 (A0A2T2YCW3)
  lipid IVA (E. coli) + CMP-3-deoxy-beta-D-manno-octulosonate = alpha-Kdo-(2->6)-lipid IVA (E. coli) + CMP + H(+) [RHEA:28066]
